LPS lipid A biosynthesis in Vagococcus fluvialis

Class: Bacterial outer membrane biogenesis. Proteins placed by automatic annotation (unreviewed entries).

Member: UDP-N-acetylglucosamine diphosphorylase (EC 2.7.7.23); glucosamine-1-phosphate N-acetyltransferase (EC 2.3.1.157). Genes: glmU (CBF32_01465, A0A369B006)
  N-acetyl-alpha-D-glucosamine 1-phosphate + UTP + H(+) = UDP-N-acetyl-alpha-D-glucosamine + diphosphate [RHEA:13509]
  alpha-D-glucosamine 1-phosphate + acetyl-CoA = N-acetyl-alpha-D-glucosamine 1-phosphate + CoA + H(+) [RHEA:13725]
